DTTP biosynthesis in Neomonachus schauinslandi

Class: Pyrimidine metabolism. Proteins placed by automatic annotation (unreviewed entries).

Member: thymidylate synthase (EC 2.1.1.45). Genes: TYMS (A0A2Y9GRT1)
  dUMP + (6R)-5,10-methylene-5,6,7,8-tetrahydrofolate = 7,8-dihydrofolate + dTMP [RHEA:12104]
